Linear furanocoumarin biosynthesis

Organism: Vicia faba var. faba
Source: Plant Reactome R-VFA-1119353; GO: coumarin biosynthetic process (GO:0009805)

Inferred computationally, by protein orthology, from the curated rice pathway; names of forms and residue numbers follow that pathway's proteins.

Parent pathway: Secondary metabolism

Steps:

1. umbelliferone+dimethylallyl-PP->demethylsuberosin+diphosphate
Inputs: umbelliferone + DMAPP
Outputs: demethylsuberosin + PPi
Compartment: cytosol
Catalysed by: Prenyltransferase, prenyltransferase activity (EC 2.5.1)
Where:
  DMAPP = prenyl diphosphate
  Prenyltransferase = any of Vfaba.Hedin2.R1.5g059240, Homologues of TRAF-type zinc finger family protein (LOC_OS12G08070.1), Vfaba.Hedin2.R1.3g034320, Vfaba.Hedin2.R1.6g099080
  Homologues of TRAF-type zinc finger family protein (LOC_OS12G08070.1) = any of Vfaba.Hedin2.R1.3g034320, Vfaba.Hedin2.R1.1g495280

Participating genes (4): Vfaba.Hedin2.R1.1g495280, Vfaba.Hedin2.R1.3g034320, Vfaba.Hedin2.R1.5g059240, Vfaba.Hedin2.R1.6g099080